# PNPLA2
Organism: Macaca mulatta

Ligands in cell-cell communication lists:
SERPINF1: listed by ConnectomeDB2025; inferred from the human pair; PMID 18191271